Pathway: Citrate cycle (TCA cycle) - Choristoneura fumiferana (eastern spruce budworm)
KEGG pathway cfum00020
Organism: Choristoneura fumiferana (eastern spruce budworm) (Eukaryotes > Animals > Insects > Lepidoptera)
Genes are placed on KEGG's reference pathway by orthology. The organism may not use every step.
Only part of this genome's gene assignments is listed here.
Class: Metabolism > Carbohydrate metabolism

The citrate cycle (TCA cycle, Krebs cycle) is an important aerobic pathway for the final steps of the oxidation of carbohydrates and fatty acids. The cycle starts with acetyl-CoA, the activated form of acetate, derived from glycolysis and pyruvate oxidation for carbohydrates and from beta oxidation of fatty acids. The two-carbon acetyl group in acetyl-CoA is transferred to the four-carbon compound of oxaloacetate to form the six-carbon compound of citrate. In a series of reactions two carbons in citrate are oxidized to CO2 and the reaction pathway supplies NADH for use in the oxidative phosphorylation and other metabolic processes. The pathway also supplies important precursor metabolites including 2-oxoglutarate. At the end of the cycle the remaining four-carbon part is transformed back to oxaloacetate. According to the genome sequence data, many organisms seem to lack genes for the full cycle, but contain genes for specific segments.

Citrate cycle, second carbon oxidation, 2-oxoglutarate => oxaloacetate (module M00011, complete in this genome):
1) 2-Oxoglutarate + Enzyme N6-(lipoyl)lysine => [Dihydrolipoyllysine-residue succinyltransferase] S-succinyldihydrolipoyllysine. 2-Oxoglutarate + Thiamin diphosphate <=> 3-Carboxy-1-hydroxypropyl-ThPP + CO2 (R00621, EC 1.2.4.2). Catalysed by 2-oxoglutarate dehydrogenase E1 component: 141428398, Nc73EF (141433153). Then: 3-Carboxy-1-hydroxypropyl-ThPP + Enzyme N6-(lipoyl)lysine <=> [Dihydrolipoyllysine-residue succinyltransferase] S-succinyldihydrolipoyllysine + Thiamin diphosphate (R03316, EC 1.2.4.2). Catalysed by 2-oxoglutarate dehydrogenase E1 component: 141428398, Nc73EF. Alternatively: 2-Oxoglutarate + Enzyme N6-(lipoyl)lysine <=> [Dihydrolipoyllysine-residue succinyltransferase] S-succinyldihydrolipoyllysine + CO2 (R01700, EC 1.2.4.2). Catalysed by 2-oxoglutarate dehydrogenase E1 component: 141428398, Nc73EF.
2) [Dihydrolipoyllysine-residue succinyltransferase] S-succinyldihydrolipoyllysine <=> Succinyl-CoA + Enzyme N6-(dihydrolipoyl)lysine. Succinyl-CoA + Enzyme N6-(dihydrolipoyl)lysine <=> CoA + [Dihydrolipoyllysine-residue succinyltransferase] S-succinyldihydrolipoyllysine (R02570, EC 2.3.1.61). Catalysed by 2-oxoglutarate dehydrogenase E2 component (dihydrolipoamide succinyltransferase): 141443026.
3) Enzyme N6-(dihydrolipoyl)lysine <=> Enzyme N6-(lipoyl)lysine. Enzyme N6-(dihydrolipoyl)lysine + NAD+ <=> Enzyme N6-(lipoyl)lysine + NADH + H+ (R07618, EC 1.8.1.4). Catalysed by dihydrolipoyl dehydrogenase: DLDH (141433415).
4) Succinyl-CoA <=> Succinate. GTP + Succinate + CoA <=> GDP + Orthophosphate + Succinyl-CoA (R00432, EC 6.2.1.4). Catalysed by succinyl-CoA synthetase alpha subunit: 141439324; succinyl-CoA synthetase beta subunit: ScsbetaG (141427206), ScsbetaA (141428269). Alternatively: ITP + Succinate + CoA <=> IDP + Orthophosphate + Succinyl-CoA (R00727, EC 6.2.1.4). Catalysed by succinyl-CoA synthetase alpha subunit: 141439324; succinyl-CoA synthetase beta subunit: ScsbetaG, ScsbetaA.
5) Succinate <=> Fumarate. Quinone + Succinate <=> Hydroquinone + Fumarate (R02164, EC 1.3.5.1). Catalysed by succinate dehydrogenase (ubiquinone) cytochrome b560 subunit: SdhC (141436428); succinate dehydrogenase (ubiquinone) membrane anchor subunit: SdhD (141432473).
6) Fumarate <=> (S)-Malate. (S)-Malate <=> Fumarate + H2O (R01082, EC 4.2.1.2). Catalysed by fumarate hydratase, class II: 141429795.
7) (S)-Malate <=> Oxaloacetate. (S)-Malate + NAD+ <=> Oxaloacetate + NADH + H+ (R00342, EC 1.1.1.37). Catalysed by malate dehydrogenase: Mdh1 (141432170).

Citrate cycle, first carbon oxidation, oxaloacetate => 2-oxoglutarate (module M00010, complete in this genome):
1) Oxaloacetate + Acetyl-CoA <=> Citrate. Citrate + CoA <=> Acetyl-CoA + H2O + Oxaloacetate (R00351, EC 2.3.3.1). Catalysed by citrate synthase: kdn (141435719), 141435732.
2) Citrate <=> Isocitrate. Reaction R01325 then R01900 or R01324.
3) Isocitrate => 2-Oxoglutarate. Isocitrate + NADP+ <=> Oxalosuccinate + NADPH + H+ (R01899, EC 1.1.1.42). Catalysed by isocitrate dehydrogenase: Idh (141428249), 141428792. Then: Oxalosuccinate <=> 2-Oxoglutarate + CO2 (R00268, EC 1.1.1.42). Catalysed by isocitrate dehydrogenase: Idh, 141428792. Alternatively: Isocitrate + NADP+ <=> 2-Oxoglutarate + CO2 + NADPH + H+ (R00267, EC 1.1.1.42). Catalysed by isocitrate dehydrogenase: Idh, 141428792. Alternatively: Isocitrate + NAD+ <=> 2-Oxoglutarate + CO2 + NADH + H+ (R00709, EC 1.1.1.41). Catalysed by isocitrate dehydrogenase (NAD+): Idh3a (141440043), Idh3b (141442391), Idh3g (141443813).

Pyruvate oxidation, pyruvate => acetyl-CoA (module M00307, complete in this genome):
1) Pyruvate + Thiamin diphosphate => 2-(alpha-Hydroxyethyl)thiamine diphosphate. Pyruvate + Thiamin diphosphate <=> 2-(alpha-Hydroxyethyl)thiamine diphosphate + CO2 (R00014, EC 1.2.4.1). Catalysed by pyruvate dehydrogenase E1 component subunit alpha: 141435659, 141435660; pyruvate dehydrogenase E1 component subunit beta: Pdhb (141434559).
2) 2-(alpha-Hydroxyethyl)thiamine diphosphate + Enzyme N6-(lipoyl)lysine <=> [Dihydrolipoyllysine-residue acetyltransferase] S-acetyldihydrolipoyllysine + Thiamin diphosphate (R03270, EC 1.2.4.1). Catalysed by pyruvate dehydrogenase E1 component subunit alpha: 141435659, 141435660; pyruvate dehydrogenase E1 component subunit beta: Pdhb.
3) [Dihydrolipoyllysine-residue acetyltransferase] S-acetyldihydrolipoyllysine <=> Acetyl-CoA + Enzyme N6-(dihydrolipoyl)lysine. Acetyl-CoA + Enzyme N6-(dihydrolipoyl)lysine <=> CoA + [Dihydrolipoyllysine-residue acetyltransferase] S-acetyldihydrolipoyllysine (R02569, EC 2.3.1.12). Catalysed by pyruvate dehydrogenase E2 component (dihydrolipoyllysine-residue acetyltransferase): muc (141440652).
  Alternative to steps 1-3: Pyruvate => Acetyl-CoA. Pyruvate + CoA + NAD+ <=> Acetyl-CoA + CO2 + NADH + H+ (R00209, EC 1.2.1.104). Catalysed by pyruvate dehydrogenase E1 component subunit alpha: 141435659, 141435660; pyruvate dehydrogenase E1 component subunit beta: Pdhb; dihydrolipoyl dehydrogenase: DLDH; pyruvate dehydrogenase E2 component (dihydrolipoyllysine-residue acetyltransferase): muc.
4) Enzyme N6-(dihydrolipoyl)lysine <=> Enzyme N6-(lipoyl)lysine. Reaction R07618 (DLDH), as in step 3 of module M00011.

Further reactions:
  Acetyl-CoA + Oxaloacetate <=> Citrate. ATP + Citrate + CoA <=> ADP + Orthophosphate + Acetyl-CoA + Oxaloacetate (R00352, EC 2.3.3.8). Catalysed by ATP citrate (pro-S)-lyase: ATPCL (141442688).
  Oxaloacetate => Phosphoenolpyruvate. GTP + Oxaloacetate <=> GDP + Phosphoenolpyruvate + CO2 (R00431, EC 4.1.1.32). Catalysed by phosphoenolpyruvate carboxykinase (GTP): 141441647.
  Oxaloacetate => Phosphoenolpyruvate. ITP + Oxaloacetate <=> IDP + Phosphoenolpyruvate + CO2 (R00726, EC 4.1.1.32). Catalysed by phosphoenolpyruvate carboxykinase (GTP): 141441647.
  Pyruvate => Oxaloacetate. ATP + Pyruvate + HCO3- <=> ADP + Orthophosphate + Oxaloacetate (R00344, EC 6.4.1.1). Catalysed by pyruvate carboxylase: PCB (141429557).

Modules complete in this genome:
  Citrate cycle, first carbon oxidation, oxaloacetate => 2-oxoglutarate (M00010)
  Citrate cycle, second carbon oxidation, 2-oxoglutarate => oxaloacetate (M00011)
  Gluconeogenesis, oxaloacetate => fructose-6P (M00003)
  Pyruvate oxidation, pyruvate => acetyl-CoA (M00307)
